A KEGG organism pathway
Organism: Watersipora subatra (red ripple bryozoan) (Eukaryotes > Animals > other Protostomes > Bryozoa)
Derived from the reference map by orthology, which does not show that the pathway is active here.
Only part of this genome's gene assignments is listed here.

Reactions:
  3-Methylglutaconyl-CoA <=> (S)-3-Hydroxy-3-methylglutaryl-CoA. (S)-3-Hydroxy-3-methylglutaryl-CoA <=> 3-Methylglutaconyl-CoA + H2O (R02085, EC 4.2.1.18). Catalysed by methylglutaconyl-CoA hydratase: 137393110.
  Propanoyl-CoA => (S)-Methylmalonyl-CoA. ATP + Propanoyl-CoA + HCO3- <=> ADP + Orthophosphate + (S)-Methylmalonyl-CoA (R01859, EC 6.4.1.3). Catalysed by propionyl-CoA carboxylase beta subunit: 137406621.
  (S)-3-Hydroxyisobutyrate <=> (S)-Methylmalonate semialdehyde. (S)-3-Hydroxyisobutyrate + NAD+ <=> (S)-Methylmalonate semialdehyde + NADH + H+ (R05066, EC 1.1.1.31). Catalysed by 3-hydroxyisobutyrate dehydrogenase: 137405853.
  (S)-Methylmalonate semialdehyde => Methylmalonate. (S)-Methylmalonate semialdehyde + NAD+ + H2O <=> Methylmalonate + NADH + H+ (R03869, EC 1.2.1.3). Catalysed by aldehyde dehydrogenase family 9 member A1: 137395212.
  Acetoacetate <=> Acetoacetyl-CoA. Succinyl-CoA + Acetoacetate <=> Succinate + Acetoacetyl-CoA (R00410, EC 2.8.3.5). Catalysed by 3-oxoacid CoA-transferase: 137395025.

This pathway is Valine, leucine and isoleucine degradation - Watersipora subatra (red ripple bryozoan).
KEGG pathway wsb00280
Class: Metabolism > Amino acid metabolism
